# Protein biosynthesis > organelle machinery > plastidial ribosome > large ribosomal subunit proteome > component psRPL31

Organism: Sequoiadendron giganteum
Source: MapMan bin assignment (PLAZA 5.0)

Genes assigned to this bin (1):
- SEGI_04934

Identifier: 17.7.2.1.26
Parent bin: Protein biosynthesis > organelle machinery > plastidial ribosome > large ribosomal subunit proteome
